# Amino acid metabolism > biosynthesis > serine family > non-photorespiratory serine > phosphoserine aminotransferase

Organism: Cenchrus purpureus
Source: MapMan bin assignment (PLAZA 5.0)

Genes assigned to this bin (3):
- GWHGAORA026288
- GWHGAORA033202
- GWHGAORA054551

Identifier: 4.1.4.1.2
Parent bin: Amino acid metabolism > biosynthesis > serine family > non-photorespiratory serine
